Galactose metabolism in Williamwhitmania taraxaci

Class: Carbohydrate metabolism. Proteins placed by automatic annotation (unreviewed entries).

Member: UDP-glucose 4-epimerase (EC 5.1.3.2). Genes: SAMN05216323_103930 (A0A1G6MYV9)
  UDP-alpha-D-glucose = UDP-alpha-D-galactose [RHEA:22168]
